Photosynthesis > photorespiration > glycine decarboxylase complex > dihydrolipoyl dehydrogenase component L-protein
Lactuca sativa, MapMan bin assignment (PLAZA 5.0)

Identifier: 1.3.4.3
Parent bin: Photosynthesis > photorespiration > glycine decarboxylase complex

Genes assigned to this bin (2):
- Lsat_1_v5_gn_1_40281
- Lsat_1_v5_gn_6_69280
